Regulon: LOC105060387 targets
Species: Elaeis guineensis
Database: PlantRegMap
Product: floricaula/leafy homolog
Method: promoter scan with the factor's binding motif, no further support

Genes with the motif in their promoter (186):
LOC105044925, LOC105041989, LOC105057306, LOC105033445, LOC105032108, LOC105057472, LOC105047497, LOC105059894, LOC105035986, LOC105053791, LOC105059600, LOC105040095, LOC105043878, LOC105056313, LOC105035606, LOC105052130, LOC105047532, LOC105040096, LOC105048345, LOC105044243, LOC105059793, LOC105054125, LOC105054839, LOC105058059, LOC105054469,
LOC105033687, LOC105061108, LOC105060193, LOC105042009, LOC105053884, LOC105047093, LOC105043072, LOC105045622, LOC105059276, LOC105038796, LOC105044821, LOC105040867, LOC105050628, LOC105053413, LOC105037206, LOC105045000, LOC105032916, LOC105040457, LOC105059086, LOC105042051, LOC105060325, LOC105035379, LOC105054104, LOC105056609, LOC105038812,
LOC105059842, LOC105047229, LOC105040268, LOC105059551, LOC105046374, LOC105053432, LOC105045581, LOC105036153, LOC105037421, LOC105043948, LOC105033287, TRNAL-AAG, LOC105050247, LOC105038607, LOC105061488, LOC105055525, LOC105060362, LOC105043528, LOC105055066, LOC105047135, LOC105057846, LOC105048576, LOC105044928, LOC105057411, LOC105056975,
LOC105040107, LOC105043505, LOC105057382, LOC105041271, LOC105060966, LOC105038144, LOC105059526, LOC105058943, LOC105055859, LOC105039301, LOC105049607, LOC105047184, LOC105058964, LOC105033299, LOC105034477, LOC105051324, LOC105052158, LOC105053883, LOC105034247, LOC105046405, LOC105042562, LOC105037110, LOC105032586, LOC105043638, LOC105059727,
LOC105058541, LOC105046826, LOC105057798, LOC105032240, LOC105040601, LOC105055809, LOC105032239, LOC105059680, LOC105060374, LOC105043038, LOC105056600, LOC105038581, LOC105035917, LOC105036519, LOC105034149, LOC105058996, LOC105038159, LOC105057169, LOC105033078, LOC105047500, LOC105038527, LOC105050433, LOC105043804, LOC105060655, LOC105061380,
LOC105035916, LOC105034653, LOC105054422, LOC105047051, LOC105042768, LOC105058147, LOC105036080, LOC105059317, LOC105035498, LOC105060816, LOC105060867, LOC105040002, LOC105033895, LOC105048769, LOC105053199, LOC105035719, LOC105038181, LOC105035789, LOC105035977, LOC105036282, LOC105041401, LOC105050267, LOC105039672, LOC105056540, LOC105041977,
LOC105045450, LOC105058112, LOC105040491, LOC105048129, LOC105057547, LOC105049837, LOC105051219, LOC105036164, LOC105042008, LOC105039270, LOC105032930, LOC105035644, LOC105054160, LOC105054181, LOC105042176, LOC105044122, LOC105032611, LOC105043701, LOC105055154, LOC105040206, LOC105058705, LOC105040210, LOC105055281, LOC105043047, LOC105045741,
LOC105040379, LOC105045861, LOC105036530, LOC105060331, LOC105041976, LOC105060154, LOC105043157, LOC105045738, LOC105047586, LOC105056977, LOC105061083
